Organism: Caenorhabditis elegans. Proteins placed by automatic annotation (unreviewed entries).

Sub-pathway: D-glucuronate from myo-inositol
Step 1 of 1: inositol oxygenase (EC 1.13.99.1). Genes: C54E4.5 (Q65CM5)
  myo-inositol + O2 = D-glucuronate + H2O + H(+) [RHEA:23696]

Pathway: myo-inositol degradation into D-glucuronate (polyol metabolism) in Caenorhabditis elegans.
